Pathway: Phosphotransferase system (PTS) - Candidatus Paraimprobicoccus trichonymphae
KEGG pathway ptrh02060
Organism: Candidatus Paraimprobicoccus trichonymphae (Prokaryotes > Bacteria > Clostridia > Paraimprobicoccus)
Genes are placed on KEGG's reference pathway by orthology. The organism may not use every step.
Class: Environmental Information Processing > Membrane transport

Interactions and regulation (reference wiring, genes placed by orthology):
  Key: -> activation, -| inhibition, => induced expression, =| repressed expression, --- binding, -+- dissociation, ..> indirect effect, -/- lost interaction, ... state change.
  RsTaC01_0010 [ptsI] -> RsTaC01_0009 [ptsH]/RsTaC01_0746 [ptsH] (phosphorylation)
  RsTaC01_0009 [ptsH]/RsTaC01_0746 [ptsH] -> RsTaC01_0248 [crr]; the complex of RsTaC01_0264 [malX] + RsTaC01_0248 [crr] (phosphorylation)
  RsTaC01_0248 [crr] is linked to D-Glucose 6-phosphate (relation type not given)
  The complex of RsTaC01_0264 [malX] + RsTaC01_0248 [crr] is linked to Maltose 6'-phosphate/D-Glucose 6-phosphate (relation type not given)
  RsTaC01_0248 [crr] is linked to Arbutin 6-phosphate/Salicin 6-phosphate/6-Phospho-beta-D-glucosyl-(1,4)-D-glucose (relation type not given)
  RsTaC01_0248 [crr] is linked to N-Acetylmuramic acid 6-phosphate (relation type not given)
  RsTaC01_0248 [crr] is linked to alpha,alpha'-Trehalose 6-phosphate (relation type not given)
  D-Glucose is linked to RsTaC01_0248 [crr] (relation type not given)
  Maltose/D-Glucose is linked to the complex of RsTaC01_0264 [malX] + RsTaC01_0248 [crr] (relation type not given)
  Arbutin/Salicin/Cellobiose is linked to RsTaC01_0248 [crr] (relation type not given)
  alpha,alpha-Trehalose is linked to RsTaC01_0248 [crr] (relation type not given)
  N-Acetylmuramate is linked to RsTaC01_0248 [crr] (relation type not given)

Genes:
  RsTaC01_0010: phosphoenolpyruvate--protein phosphotransferase [K08483; EC 2.7.3.9]
  RsTaC01_0009: HPr family phosphocarrier protein [K02784]
  RsTaC01_0746: HPr family phosphocarrier protein [K02784]
  RsTaC01_0248: PTS glucose transporter subunit IIA [K02777; EC 2.7.1.-]
  RsTaC01_0264: PTS transporter subunit EIIC [K02791; EC 2.7.1.199, 2.7.1.208]
